A KEGG organism pathway
Organism: Akkermansia muciniphila (Prokaryotes > Bacteria > Verrucomicrobiota > Akkermansia)
Projected from a reference pathway through KEGG orthologs, so not all of it need apply to this organism.

Reaction sequence 1 (genes listed for only part of it)
1. D-Erythrose 4-phosphate <=> 4-Phospho-D-erythronate. Reaction R01825. No gene is listed for this step.
2. 4-Phospho-D-erythronate <=> 2-Oxo-3-hydroxy-4-phosphobutanoate. Reaction R04210. No gene is listed for this step.
3. 2-Oxo-3-hydroxy-4-phosphobutanoate <=> O-Phospho-4-hydroxy-L-threonine. Reaction R05085. No gene is listed for this step.
4. O-Phospho-4-hydroxy-L-threonine => 2-Amino-3-oxo-4-phosphonooxybutyrate. O-Phospho-4-hydroxy-L-threonine + NAD+ <=> 2-Amino-3-oxo-4-phosphonooxybutyrate + NADH + H+ (R05681, EC 1.1.1.262). Catalysed by 4-hydroxythreonine-4-phosphate dehydrogenase: Amuc_1477.
5. 2-Amino-3-oxo-4-phosphonooxybutyrate => 3-Amino-2-oxopropyl phosphate. 2-Amino-3-oxo-4-phosphonooxybutyrate <=> 3-Amino-2-oxopropyl phosphate + CO2 (R07406, EC 1.1.1.262). Catalysed by 4-hydroxythreonine-4-phosphate dehydrogenase: Amuc_1477.
6. 3-Amino-2-oxopropyl phosphate => Pyridoxine phosphate. 3-Amino-2-oxopropyl phosphate + 1-Deoxy-D-xylulose 5-phosphate <=> Pyridoxine phosphate + Orthophosphate + 2 H2O (R05838, EC 2.6.99.2). Catalysed by pyridoxine 5-phosphate synthase: Amuc_1207.
7. Pyridoxine phosphate => Pyridoxal phosphate. Pyridoxine phosphate + Oxygen <=> Hydrogen peroxide + Pyridoxal phosphate (R00278, EC 1.4.3.5). Catalysed by pyridoxamine 5'-phosphate oxidase: Amuc_1262.

Further reactions
  Pyridoxine <=> Pyridoxal. Pyridoxine + Oxygen <=> Pyridoxal + Hydrogen peroxide (R01711, EC 1.4.3.5). Catalysed by pyridoxamine 5'-phosphate oxidase: Amuc_1262.
  Pyridoxamine phosphate => Pyridoxal phosphate. Pyridoxamine phosphate + H2O + Oxygen <=> Pyridoxal phosphate + Ammonia + Hydrogen peroxide (R00277, EC 1.4.3.5). Catalysed by pyridoxamine 5'-phosphate oxidase: Amuc_1262.
  Pyridoxamine <=> Pyridoxal. Pyridoxamine + H2O + Oxygen <=> Pyridoxal + Ammonia + Hydrogen peroxide (R01710, EC 1.4.3.5). Catalysed by pyridoxamine 5'-phosphate oxidase: Amuc_1262.

The pathway described above: Vitamin B6 metabolism - Akkermansia muciniphila
KEGG pathway amu00750
Class: Metabolism > Metabolism of cofactors and vitamins
